A KEGG organism pathway
Organism: Cobetia sp. AM6 (Prokaryotes > Bacteria > other Gammaproteobacteria > Cobetia)
The steps and any description are KEGG's general ones. This genome's genes are matched to them by orthology.

Reactions:
- Malonyl-CoA + Acyl-carrier protein => Malonyl-[acyl-carrier protein]. Malonyl-CoA + Acyl-carrier protein <=> CoA + Malonyl-[acyl-carrier protein] (R01626, EC 2.3.1.39). Catalysed by [acyl-carrier-protein] S-malonyltransferase: CLAM6_08910.
- Apo-[acyl-carrier protein] => Acyl-carrier protein. CoA + Apo-[acyl-carrier protein] <=> Adenosine 3',5'-bisphosphate + Acyl-carrier protein (R01625, EC 2.7.8.7). Catalysed by holo-[acyl-carrier protein] synthase: acpS (CLAM6_09310).

Other genes on the map:
- acpP1 (CLAM6_08930): acyl carrier protein 1 [K02078]
- CLAM6_27380: hypothetical protein [K02078]
- acpP (CLAM6_27390): acyl carrier protein [K02078]

This pathway is Mycolic acid biosynthesis - Cobetia sp. AM6.
KEGG pathway cobe00074
Class: Metabolism > Lipid metabolism
